# Kaposi sarcoma-associated herpesvirus infection - Hipposideros armiger (great roundleaf bat)
KEGG pathway hai05167
Organism: Hipposideros armiger (great roundleaf bat) (Eukaryotes > Animals > Mammals > Chiroptera)
The steps and any description are KEGG's general ones. This genome's genes are matched to them by orthology.
Class: Human Diseases > Infectious disease: viral

[Interactions and regulation (reference wiring, genes placed by orthology)]
TLR3 activates TICAM1.
TICAM1 activates TRAF3.
TRAF3 activates the complex of TBK1 + IKBKE.
The complex of TBK1 + IKBKE activates IRF7 and IRF3 by phosphorylation.
IRF7 indirectly activates IRF7 and the complex of IRF7 + IRF3.
IRF7 induces expression of 109374670 [IFNA].
The complex of IRF7 + IRF3 activates CREBBP/EP300.
CREBBP/EP300 induces expression of IFNB1.
IRF3 indirectly activates IRF3.
IRF3 activates CREBBP/EP300.
IFNB1/109374670 [IFNA] activates IFNAR1/IFNAR2.
IFNAR1/IFNAR2 activates JAK1 and TYK2.
JAK1 activates the complex of STAT2 + STAT1.
The complex of STAT2 + STAT1 binds IRF9.
IRF9 induces expression of IRF7 and EIF2AK2.
TYK2 activates the complex of STAT2 + STAT1.
FAS activates FADD.
FADD activates CASP8.
CASP8 activates BID.
BID activates BAX and BAK1.
BAK1 indirectly activates CYCS/109393551 [CYC].
CYCS/109393551 [CYC] indirectly activates BAX.
CYCS/109393551 [CYC] activates CASP9.
CASP9 activates CASP3.
MAPK14 group (MAPK14, MAPK13, MAPK12, MAPK11) binds MAP2K6 and MAPKAPK2.
MAPKAPK2 inhibits ZFP36 by phosphorylation.
ZFP36 indirectly activates IL6 and CSF2.
MAP2K6 binds MAPKAPK2.
MAPK14 group activates MAPKAPK2 by phosphorylation.
TNFRSF1A activates TRADD.
TRADD activates TRAF2.
TRAF2 activates CHUK/IKBKB/IKBKG.
CHUK/IKBKB/IKBKG phosphorylates NFKBIA.
NFKB1/RELA dissociates from NFKBIA.
The complex of ATG14 + PIK3C3 + BECN2/BECN1 activates MAP1LC3B group (MAP1LC3B, MAP1LC3C, MAP1LC3A, 109385347 [MAP1LC]).
ATG3 activates MAP1LC3B group.
TP53 induces expression of CDKN1A.
CDKN1A inhibits CDK4/CDK6.
CDK4/CDK6 phosphorylates RB1.
RB1 dissociates from E2F1/E2F2/E2F3.
GNB1 group (GNB1, GNB2, GNB3, GNB4, GNB5, GNG2, GNG3, GNG4, GNG5, GNG7, GNG8, GNG11, GNG14, GNG13, GNGT1, GNGT2) activates PIK3CG/PIK3R6/PIK3R5 and HRAS group (HRAS, KRAS, NRAS, 109385150 [HRAS]).
HRAS group activates RAF1.
RAF1 activates MAP2K1/MAP2K2 by phosphorylation.
MAP2K1/MAP2K2 activates MAPK3/MAPK1 by phosphorylation.
MAPK3/MAPK1 activates HIF1A and FOS/JUN/109371257 [JUN] by phosphorylation.
HIF1A induces expression of VEGFA, 109371834 [CXCL1_2_3]/109371836 [CXCL1_2_3]/109394813 [CXCL1_2_3] and FGF2.
FOS/JUN/109371257 [JUN] induces expression of PDGFB, VEGFA, ANGPT2, 109371834 [CXCL1_2_3]/109371836 [CXCL1_2_3]/109394813 [CXCL1_2_3] and FGF2.
PIK3CG/PIK3R6/PIK3R5 indirectly activates PREX1.
PREX1 activates RAC1.
RAC1 indirectly activates MAPK8/MAPK9/109377948 [JNK].
MAPK8/MAPK9/109377948 [JNK] activates NFKB1/RELA.
NFKB1/RELA induces expression of IL6, CXCL8, 109371834 [CXCL1_2_3]/109371836 [CXCL1_2_3]/109394813 [CXCL1_2_3] and FGF2.
SYK activates HRAS group, PIK3CA group (PIK3CA, PIK3CD, PIK3CB, PIK3R3, PIK3R2, PIK3R1) and PLCG2.
PIK3CA group activates Phosphatidylinositol-3,4,5-trisphosphate.
Phosphatidylinositol-3,4,5-trisphosphate activates AKT2 group (AKT2, AKT1, AKT3, 109385878 [AKT]).
AKT2 group indirectly activates MTOR.
AKT2 group activates CHUK/IKBKB/IKBKG by phosphorylation.
NFKBIA dissociates from NFKB1/RELA.
PLCG2 activates D-myo-Inositol 1,4,5-trisphosphate and Diacylglycerol.
D-myo-Inositol 1,4,5-trisphosphate activates ITPR1/ITPR3/109372316 [ITPR2].
ITPR1/ITPR3/109372316 [ITPR2] activates Calcium cation.
Calcium cation activates CALM3 group (CALM3, CALM1, CALM2, CALML6, 109380340 [CALM], 109383794 [CALM], 109383796 [CALM]).
CALM3 group binds PPP3CB group (PPP3CB, PPP3CC, PPP3CA, PPP3R1).
PPP3CB group activates NFATC1 group (NFATC1, NFATC2, NFATC3, NFATC4) by dephosphorylation.
NFATC1 group induces expression of RCAN1, 109371834 [CXCL1_2_3]/109371836 [CXCL1_2_3]/109394813 [CXCL1_2_3] and FGF2.
PLCG1 activates D-myo-Inositol 1,4,5-trisphosphate and Diacylglycerol.
MAP2K4/MAP2K7 activates MAPK8/MAPK9/109377948 [JNK].
MAPK8/MAPK9/109377948 [JNK] activates FOS/JUN/109371257 [JUN] by phosphorylation.
IL6ST activates JAK2.
JAK2 activates STAT3.
GSK3B inhibits CTNNB1 by phosphorylation.
CTNNB1 activates TCF7 group (TCF7, TCF7L1, TCF7L2, LEF1).
TCF7 group induces expression of JUN/109371257 [JUN], CREB1, CCND1 and MYC.

[Genes]
PIK3C3 (109380396): phosphatidylinositol 3-kinase catalytic subunit type 3 [K00914; EC 2.7.1.137]
PIK3CA (109372681): phosphatidylinositol 4,5-bisphosphate 3-kinase catalytic subunit alpha isoform isoform X1 [K00922; EC 2.7.1.153]
PIK3CD (109381238): phosphatidylinositol 4,5-bisphosphate 3-kinase catalytic subunit delta isoform [K00922; EC 2.7.1.153]
PIK3CB (109394108): phosphatidylinositol 4,5-bisphosphate 3-kinase catalytic subunit beta isoform [K00922; EC 2.7.1.153]
PLCG1 (109379925): 1-phosphatidylinositol 4,5-bisphosphate phosphodiesterase gamma-1 isoform X1 [K01116; EC 3.1.4.11]
CDK4 (109390747): cyclin-dependent kinase 4 isoform X1 [K02089; EC 2.7.11.22]
CDK6 (109373596): cyclin-dependent kinase 6 isoform X1 [K02091; EC 2.7.11.22]
CTNNB1 (109377341): catenin beta-1 [K02105]
BAX (109391068): apoptosis regulator BAX [K02159]
CALM3 (109372230): calmodulin [K02183]
109380340: calmodulin-like [K02183]
CALM1 (109382670): calmodulin [K02183]
109383794: calmodulin-like protein 3 [K02183]
109383796: calmodulin-like [K02183]
CALM2 (109389917): calmodulin [K02183]
CALML6 (109391149): calmodulin-like protein 6 [K02183]
CASP3 (109395706): caspase-3 isoform X1 [K02187; EC 3.4.22.56]
FADD (109389315): FAS-associated death domain protein [K02373]
NFKB1 (109372541): nuclear factor NF-kappa-B p105 subunit isoform X1 [K02580]
TCF7 (109382635): transcription factor 7 isoform X1 [K02620]
PIK3R3 (109373811): phosphatidylinositol 3-kinase regulatory subunit gamma isoform X1 [K02649]
PIK3R2 (109382484): phosphatidylinositol 3-kinase regulatory subunit beta [K02649]
PIK3R1 (109395865): phosphatidylinositol 3-kinase regulatory subunit alpha isoform X1 [K02649]
HRAS (109375639): GTPase HRas isoform X1 [K02833]
109385150: GTPase HRas-like [K02833]
109378868: ubiquitin-like [K02927]
UBA52 (109382444): ubiquitin-60S ribosomal protein L40 [K02927]
109383237: ubiquitin-60S ribosomal protein L40-like [K02927]
UBB (109390321): polyubiquitin-B [K02977]
RPS27A (109393145): ubiquitin-40S ribosomal protein S27a [K02977]
GSK3B (109388396): glycogen synthase kinase-3 beta isoform X1 [K03083; EC 2.7.11.26]
TNFRSF1A (109373644): tumor necrosis factor receptor superfamily member 1A [K03158]
TRADD (109390108): tumor necrosis factor receptor type 1-associated DEATH domain protein isoform X1 [K03171]
TRAF2 (109381672): TNF receptor-associated factor 2 [K03173; EC 2.3.2.27]
TRAF3 (109381072): TNF receptor-associated factor 3 isoform X1 [K03174]
CCR1 (109375268): C-C chemokine receptor type 1 [K04176]
CCR3 (109375636): C-C chemokine receptor type 3 [K04178]
CCR4 (109377939): C-C chemokine receptor type 4 [K04179]
CCR5 (109375175): C-C chemokine receptor type 5 [K04180]
CCR8 (109393480): C-C chemokine receptor type 8 [K04183]
GNG14 (109394259): uncharacterized LOC105372280 homolog [K04347]
PPP3CB (109372443): serine/threonine-protein phosphatase 2B catalytic subunit beta isoform isoform X1 [K04348; EC 3.1.3.16]
PPP3CC (109375958): serine/threonine-protein phosphatase 2B catalytic subunit gamma isoform isoform X1 [K04348; EC 3.1.3.16]
PPP3CA (109392365): serine/threonine-protein phosphatase 2B catalytic subunit alpha isoform isoform X1 [K04348; EC 3.1.3.16]
RAF1 (109384548): RAF proto-oncogene serine/threonine-protein kinase isoform X1 [K04366; EC 2.7.11.1]
MAP2K1 (109385252): dual specificity mitogen-activated protein kinase kinase 1 isoform X1 [K04368; EC 2.7.12.2]
MAP2K2 (109388626): dual specificity mitogen-activated protein kinase kinase 2 [K04369; EC 2.7.12.2]
MAPK3 (109385803): mitogen-activated protein kinase 3 isoform X1 [K04371; EC 2.7.11.24]
MAPK1 (109394900): mitogen-activated protein kinase 1 [K04371; EC 2.7.11.24]
MYC (109383211): myc proto-oncogene protein [K04377]
FOS (109381526): proto-oncogene c-Fos [K04379]
FAS (109377126): tumor necrosis factor receptor superfamily member 6 [K04390]
RAC1 (109380150): ras-related C3 botulinum toxin substrate 1 [K04392]
CASP8 (109379228): caspase-8 [K04398; EC 3.4.22.61]
CASP9 (109381302): caspase-9 isoform X1 [K04399; EC 3.4.22.62]
MAP2K4 (109389137): dual specificity mitogen-activated protein kinase kinase 4 isoform X1 [K04430; EC 2.7.12.2]
MAP2K7 (109396087): dual specificity mitogen-activated protein kinase kinase 7 isoform X1 [K04431; EC 2.7.12.2]
MAP2K6 (109371344): dual specificity mitogen-activated protein kinase kinase 6 isoform X1 [K04433; EC 2.7.12.2]
109377948: mitogen-activated protein kinase 10 [K04440; EC 2.7.11.24]
MAPK8 (109392215): mitogen-activated protein kinase 8 isoform X1 [K04440; EC 2.7.11.24]
MAPK9 (109392748): mitogen-activated protein kinase 9 [K04440; EC 2.7.11.24]
MAPK14 (109395979): mitogen-activated protein kinase 14 isoform X1 [K04441; EC 2.7.11.24]
MAPK13 (109395980): mitogen-activated protein kinase 13 isoform X1 [K04441; EC 2.7.11.24]
MAPK12 (109396629): mitogen-activated protein kinase 12 isoform X1 [K04441; EC 2.7.11.24]
MAPK11 (109396630): mitogen-activated protein kinase 11 isoform X1 [K04441; EC 2.7.11.24]
MAPKAPK2 (109374513): MAP kinase-activated protein kinase 2 isoform X1 [K04443; EC 2.7.11.1]
NFATC1 (109383198): nuclear factor of activated T-cells, cytoplasmic 1 isoform X1 [K04446]
JAK2 (109384506): tyrosine-protein kinase JAK2 isoform X1 [K04447; EC 2.7.10.2]
JUN (109371251): transcription factor AP-1 [K04448]
109371257: transcription factor AP-1 [K04448]
TP53 (109394672): cellular tumor antigen p53 isoform X1 [K04451]
AKT2 (109374859): RAC-beta serine/threonine-protein kinase [K04456; EC 2.7.11.1]
AKT1 (109381083): RAC-alpha serine/threonine-protein kinase [K04456; EC 2.7.11.1]
AKT3 (109385353): RAC-gamma serine/threonine-protein kinase isoform X1 [K04456; EC 2.7.11.1]
109385878: RAC-beta serine/threonine-protein kinase-like isoform X1 [K04456; EC 2.7.11.1]
CHUK (109379632): inhibitor of nuclear factor kappa-B kinase subunit alpha isoform X1 [K04467; EC 2.7.11.10]
TCF7L1 (109371340): transcription factor 7-like 1 isoform X1 [K04490]
TCF7L2 (109384898): transcription factor 7-like 2 isoform X1 [K04491]
LEF1 (109379461): lymphoid enhancer-binding factor 1 isoform X1 [K04492]
CREBBP (109392135): CREB-binding protein isoform X1 [K04498; EC 2.3.1.48]
EP300 (109392262): histone acetyltransferase p300 isoform X1 [K04498; EC 2.3.1.48]
CCND1 (109389297): G1/S-specific cyclin-D1 isoform X1 [K04503]
GNB1 (109391171): guanine nucleotide-binding protein G(I)/G(S)/G(T) subunit beta-1 [K04536]
GNB2 (109374903): guanine nucleotide-binding protein G(I)/G(S)/G(T) subunit beta-2 [K04537]
GNB4 (109372679): guanine nucleotide-binding protein subunit beta-4 [K04538]
GNB5 (109394673): guanine nucleotide-binding protein subunit beta-5 isoform X1 [K04539]
GNG3 (109384198): guanine nucleotide-binding protein G(I)/G(S)/G(O) subunit gamma-3 [K04540]
GNG4 (109387705): guanine nucleotide-binding protein G(I)/G(S)/G(O) subunit gamma-4 [K04541]
GNG5 (109385438): guanine nucleotide-binding protein G(I)/G(S)/G(O) subunit gamma-5 [K04542]
GNG7 (109390646): guanine nucleotide-binding protein G(I)/G(S)/G(O) subunit gamma-7 [K04543]
GNG8 (109372215): guanine nucleotide-binding protein G(I)/G(S)/G(O) subunit gamma-8 [K04544]
GNG11 (109371938): guanine nucleotide-binding protein G(I)/G(S)/G(O) subunit gamma-11 [K04546]
GNG13 (109385811): guanine nucleotide-binding protein G(I)/G(S)/G(O) subunit gamma-13 [K04547]
GNGT1 (109371939): guanine nucleotide-binding protein G(T) subunit gamma-T1 [K04548]
GNGT2 (109380824): guanine nucleotide-binding protein G(I)/G(S)/G(O) subunit gamma-T2 [K04549]
STAT3 (109395763): signal transducer and activator of transcription 3 isoform X1 [K04692]
IRF9 (109393688): interferon regulatory factor 9 [K04693]
BID (109373303): BH3-interacting domain death agonist [K04726]
NFKBIA (109383860): NF-kappa-B inhibitor alpha [K04734]
RELA (109384322): transcription factor p65 isoform X1 [K04735]
ITPR1 (109395800): inositol 1,4,5-trisphosphate receptor type 1 [K04958]
109372316: inositol 1,4,5-triphosphate receptor type 2 [K04959]
ITPR3 (109392407): inositol 1,4,5-trisphosphate receptor type 3 [K04960]
IL6ST (109382150): interleukin-6 receptor subunit beta [K05060]
IFNAR1 (109373231): interferon alpha/beta receptor 1 [K05130]
IFNAR2 (109373246): interferon alpha/beta receptor 2 isoform X1 [K05131]
109376141: interferon gamma receptor 1 [K05132]
IFNGR1 (109385640): interferon gamma receptor 1 isoform X1 [K05132]
TLR3 (109395856): toll-like receptor 3 [K05401]
IL6 (109387871): interleukin-6 [K05405]
TBK1 (109381695): LOW QUALITY PROTEIN: serine/threonine-protein kinase TBK1 [K05410; EC 2.7.11.10]
IRF3 (109391076): interferon regulatory factor 3 [K05411]
CD86 (109386841): T-lymphocyte activation antigen CD86 isoform X1 [K05413]
109374670: interferon alpha [K05414]
IFNB1 (109396418): interferon beta [K05415]
CSF2 (109382590): granulocyte-macrophage colony-stimulating factor [K05427]
VEGFA (109382864): vascular endothelial growth factor A [K05448]
ANGPT2 (109388191): angiopoietin-2 [K05466]
109371834: C-X-C motif chemokine 1/2/3 [K05505]
109371836: C-X-C motif chemokine 1/2/3 [K05505]
109394813: C-X-C motif chemokine 1/2/3 [K05505]
SRC (109377191): proto-oncogene tyrosine-protein kinase Src isoform X1 [K05704; EC 2.7.10.2]
TICAM1 (109388568): TIR domain-containing adapter molecule 1 [K05842]
LYN (109394449): tyrosine-protein kinase Lyn [K05854; EC 2.7.10.2]
SYK (109375897): tyrosine-protein kinase SYK isoform X1 [K05855; EC 2.7.10.2]
PLCG2 (109378365): 1-phosphatidylinositol 4,5-bisphosphate phosphodiesterase gamma-2 [K05859; EC 3.1.4.11]
CREB1 (109388316): cyclic AMP-responsive element-binding protein 1 isoform X1 [K05870]
PPP3R1 (109379237): calcineurin subunit B type 1 [K06268]
ICAM1 (109391654): intercellular adhesion molecule 1 [K06490]
RB1 (109387138): retinoblastoma-associated protein [K06618]
E2F3 (109381623): transcription factor E2F3 isoform X1 [K06620]
CDKN1A (109395991): cyclin-dependent kinase inhibitor 1 [K06625]
109373056: HLA class I histocompatibility antigen, B-73 alpha chain-like [K06751]
109373110: HLA class I histocompatibility antigen, B-67 alpha chain-like [K06751]
109376695: class I histocompatibility antigen, Gogo-B*0102 alpha chain-like [K06751]
109376696: patr class I histocompatibility antigen, A-2 alpha chain-like [K06751]
109376701: HLA class I histocompatibility antigen, B-37 alpha chain-like isoform X1 [K06751]
109377607: patr class I histocompatibility antigen, A-126 alpha chain-like [K06751]
109377608: patr class I histocompatibility antigen, A-126 alpha chain-like isoform X1 [K06751]
109377610: HLA class I histocompatibility antigen, A-30 alpha chain-like isoform X1 [K06751]
109377720: HLA class I histocompatibility antigen, A-30 alpha chain-like [K06751]
109377721: patr class I histocompatibility antigen, A-126 alpha chain-like [K06751]
109377928: patr class I histocompatibility antigen, A-126 alpha chain-like [K06751]
109377929: popy Class I histocompatibility antigen, A-1 alpha chain-like [K06751]
109378301: class I histocompatibility antigen, Gogo-A*0201 alpha chain-like [K06751]
109378398: class I histocompatibility antigen, Gogo-B*0101 alpha chain-like [K06751]
109378610: HLA class I histocompatibility antigen, B-46 alpha chain-like [K06751]
109378624: HLA class I histocompatibility antigen, B-15 alpha chain-like isoform X1 [K06751]
MTOR (109381262): serine/threonine-protein kinase mTOR [K07203; EC 2.7.11.1]
IKBKB (109386279): inhibitor of nuclear factor kappa-B kinase subunit beta isoform X1 [K07209; EC 2.7.11.10]
IKBKG (109377344): NF-kappa-B essential modulator isoform X1 [K07210]
IKBKE (109386512): inhibitor of nuclear factor kappa-B kinase subunit epsilon isoform X1 [K07211; EC 2.7.11.10]
GNB3 (109373669): guanine nucleotide-binding protein G(I)/G(S)/G(T) subunit beta-3 [K07825]
GNG2 (109384336): guanine nucleotide-binding protein G(I)/G(S)/G(O) subunit gamma-2 [K07826]
KRAS (109389264): GTPase KRas isoform X1 [K07827]
NRAS (109377015): GTPase NRas [K07828]
HIF1A (109383747): hypoxia-inducible factor 1-alpha [K08268]
BECN2 (109385348): beclin-2 [K08334]
BECN1 (109395787): beclin-1 isoform X1 [K08334]
ATG3 (109387976): ubiquitin-like-conjugating enzyme ATG3 [K08343]
CYCS (109381354): cytochrome c [K08738]
109393551: cytochrome c [K08738]
HCK (109384426): tyrosine-protein kinase HCK isoform X1 [K08893; EC 2.7.10.2]
E2F2 (109386699): transcription factor E2F2 isoform X1 [K09389]
IRF7 (109375630): interferon regulatory factor 7 isoform X1 [K09447]
CXCL8 (109394819): interleukin-8 [K10030]
CLEC2B (109375261): C-type lectin domain family 2 member B [K10071]
MAP1LC3B (109378793): microtubule-associated proteins 1A/1B light chain 3B isoform X1 [K10435]
109385347: microtubule-associated proteins 1A/1B light chain 3C-like [K10435]
MAP1LC3C (109385358): microtubule-associated proteins 1A/1B light chain 3C [K10435]
MAP1LC3A (109389617): microtubule-associated proteins 1A/1B light chain 3A [K10435]
JAK1 (109384938): tyrosine-protein kinase JAK1 [K11217; EC 2.7.10.2]
TYK2 (109391605): non-receptor tyrosine-protein kinase TYK2 isoform X1 [K11219; EC 2.7.10.2]
STAT1 (109393276): signal transducer and activator of transcription 1-alpha/beta [K11220]
STAT2 (109396910): signal transducer and activator of transcription 2 isoform X1 [K11221]
PTGS2 (109379092): prostaglandin G/H synthase 2 [K11987; EC 1.14.99.1]
PREX1 (109381865): phosphatidylinositol 3,4,5-trisphosphate-dependent Rac exchanger 1 protein [K12365]
BAK1 (109392454): bcl-2 homologous antagonist/killer isoform X1 [K14021]
ZFP36 (109395365): mRNA decay activator protein ZFP36 [K15308]
EIF2AK2 (109385455): interferon-induced, double-stranded RNA-activated protein kinase [K16195; EC 2.7.11.1]
NFATC2 (109381836): nuclear factor of activated T-cells, cytoplasmic 2 [K17332]
NFATC3 (109389408): nuclear factor of activated T-cells, cytoplasmic 3 isoform X1 [K17333]
NFATC4 (109393596): nuclear factor of activated T-cells, cytoplasmic 4 isoform X1 [K17334]
PDGFB (109392273): platelet-derived growth factor subunit B isoform X1 [K17386]
E2F1 (109377242): transcription factor E2F1 [K17454]
ATG14 (109384151): beclin 1-associated autophagy-related key regulator [K17889]
RCAN1 (109391234): calcipressin-1 isoform X1 [K17901]
FGF2 (109374154): fibroblast growth factor 2 [K18497]
PIK3CG (109375969): phosphatidylinositol 4,5-bisphosphate 3-kinase catalytic subunit gamma isoform [K21289; EC 2.7.1.153]
PIK3R6 (109395140): phosphoinositide 3-kinase regulatory subunit 6 isoform X1 [K21290]
PIK3R5 (109395146): phosphoinositide 3-kinase regulatory subunit 5 isoform X1 [K21290]
CD200R1 (109387954): cell surface glycoprotein CD200 receptor [K21668]
